Dimethylallyl diphosphate biosynthesis in Bacteroides faecalis

Class: Isoprenoid biosynthesis. Proteins placed by automatic annotation (unreviewed entries).

Sub-pathway: dimethylallyl diphosphate from (2E)-4-hydroxy-3-methylbutenyl diphosphate
Step 1 of 1: 4-hydroxy-3-methylbut-2-enyl diphosphate reductase (EC 1.17.7.4). Genes: ispH (KGMB02408_19120, A0A401LU80)
  dimethylallyl diphosphate + 2 oxidized [2Fe-2S]-[ferredoxin] + H2O = (2E)-4-hydroxy-3-methylbut-2-enyl diphosphate + 2 reduced [2Fe-2S]-[ferredoxin] + 2 H(+) [RHEA:24825]
  isopentenyl diphosphate + 2 oxidized [2Fe-2S]-[ferredoxin] + H2O = (2E)-4-hydroxy-3-methylbut-2-enyl diphosphate + 2 reduced [2Fe-2S]-[ferredoxin] + 2 H(+) [RHEA:24488]
